Organism: Erwinia typographi. Proteins placed by automatic annotation (unreviewed entries).

Sub-pathway: D-glyceraldehyde 3-phosphate and acetaldehyde from 2-deoxy-alpha-D-ribose 1-phosphate
Step 2 of 2: deoxyribose-phosphate aldolase (EC 4.1.2.4). Genes: deoC (NG99_22190, A0A0A3YNU9), deoC (NG99_22120, A0A0A3ZS19)
  2-deoxy-D-ribose 5-phosphate = D-glyceraldehyde 3-phosphate + acetaldehyde [RHEA:12821]

Pathway: 2-deoxy-D-ribose 1-phosphate degradation (carbohydrate degradation) in Erwinia typographi.
